Organism: Streptomyces cacaoi. Proteins placed by automatic annotation (unreviewed entries).

Other members. Genes: lspA (SCA03_67860, A0A4Y3R909)

Pathway: lipoprotein biosynthesis (signal peptide cleavage) (protein modification) in Streptomyces cacaoi.
